Organism: Lotus japonicus
Source: MapMan bin assignment (PLAZA 5.0)

Genes assigned to this bin (1):
- Lj5g0007819

MapMan bin: Cellular respiration > oxidative phosphorylation > cytochrome c oxidase complex > accessory assembly components > component COX16
Identifier: 2.4.5.2.4
Parent bin: Cellular respiration > oxidative phosphorylation > cytochrome c oxidase complex > accessory assembly components
